Organism: Avicennia marina
Source: MapMan bin assignment (PLAZA 5.0)

Plastidial (17):
MSTRG.11140, MSTRG.11324, MSTRG.13361, MSTRG.15302, MSTRG.16442, MSTRG.17332, MSTRG.20119, MSTRG.20134, MSTRG.23690, MSTRG.24837, MSTRG.25046, MSTRG.3196, MSTRG.5959, MSTRG.647, MSTRG.7876, MSTRG.8814, MSTRG.9926

Mitochondrial (21):
MSTRG.10382 MSTRG.10708 MSTRG.11017 MSTRG.11079 MSTRG.12266 MSTRG.12276 MSTRG.12369 MSTRG.14108 MSTRG.14895 MSTRG.15153 MSTRG.1965 MSTRG.20317 MSTRG.20782 MSTRG.20942 MSTRG.21190 MSTRG.24256 MSTRG.25324 MSTRG.26138 MSTRG.28037 MSTRG.3140 MSTRG.7485

MapMan bin: RNA processing > organelle machinery > pre-mRNA splicing
Identifier: 16.11.4
Parent bin: RNA processing > organelle machinery
Child terms with annotated genes: RNA processing > organelle machinery > pre-mRNA splicing > plastidial RNA splicing (17); RNA processing > organelle machinery > pre-mRNA splicing > mitochondrial RNA splicing (21)
